Pyrimidine metabolism - Spiroplasma mirum ATCC 29335 SMCA
KEGG pathway smia00240
Organism: Spiroplasma mirum ATCC 29335 SMCA (Prokaryotes > Bacteria > Mycoplasmatota > Spiroplasma)
The steps and any description are KEGG's general ones. This genome's genes are matched to them by orthology.
Class: Metabolism > Nucleotide metabolism

[Pyrimidine ribonucleotide biosynthesis, UMP => UDP/UTP,CDP/CTP (module M00052, partly present)]
1) UMP <=> UDP. ATP + UMP <=> ADP + UDP (R00158, EC 2.7.4.22). Catalysed by uridylate kinase: P344_04970.
2) UDP <=> UTP. Reaction R00156. No gene is listed for this step.
3) UTP => CTP. ATP + UTP + Ammonia <=> ADP + Orthophosphate + CTP (R00571, EC 6.3.4.2). Catalysed by CTP synthase: pyrG (P344_01350). Alternatively: ATP + UTP + L-Glutamine + H2O <=> ADP + Orthophosphate + CTP + L-Glutamate (R00573, EC 6.3.4.2). Catalysed by CTP synthase: pyrG.
4) CTP <=> CDP. Reaction R00570. No gene is listed for this step.

[Pyrimidine deoxyribonucleotide biosynthesis, UDP => dTTP (module M00938, partly present)]
1) UDP => dUDP. dUDP + Thioredoxin disulfide + H2O <=> Thioredoxin + UDP (R02018, EC 1.17.4.1). Catalysed by ribonucleoside-diphosphate reductase alpha chain: P344_02225, P344_04435; ribonucleoside-diphosphate reductase beta chain: P344_04445.
2) dUDP <=> dUTP. Reaction R02331. No gene is listed for this step.
3) dUTP => dUMP. Reaction R02100. No gene is listed for this step.
4) dUMP => dTMP. dUMP + 5,10-Methylenetetrahydrofolate <=> Dihydrofolate + dTMP (R02101, EC 2.1.1.45). Catalysed by thymidylate synthase: P344_02575.
5) dTMP => dTDP. ATP + dTMP <=> ADP + dTDP (R02094, EC 2.7.4.9). Catalysed by dTMP kinase: P344_00055.
6) dTDP <=> dTTP. Reaction R02093. No gene is listed for this step.

[Further reactions]
* Uracil => UMP. UMP + Diphosphate <=> Uracil + 5-Phospho-alpha-D-ribose 1-diphosphate (R00966, EC 2.4.2.9). Catalysed by uracil phosphoribosyltransferase: upp (P344_00560).
* Uridine => UMP. ATP + Uridine <=> ADP + UMP (R00964, EC 2.7.1.48). Catalysed by uridine kinase: P344_03810.
* Uridine => UMP. UTP + Uridine <=> UDP + UMP (R00967). Catalysed by uridine kinase: P344_03810.
* Uridine => UMP. GTP + Uridine <=> GDP + UMP (R00968, EC 2.7.1.48). Catalysed by uridine kinase: P344_03810.
* Uridine => UMP. ITP + Uridine <=> IDP + UMP (R00970). Catalysed by uridine kinase: P344_03810.
* Uridine <=> Uracil. Uridine + Orthophosphate <=> Uracil + alpha-D-Ribose 1-phosphate (R01876, EC 2.4.2.2). Catalysed by pyrimidine-nucleoside phosphorylase: deoA (P344_02590).
* Uridine => UMP. dGTP + Uridine <=> dGDP + UMP (R01880). Catalysed by uridine kinase: P344_03810.
* Uridine => UMP. dTTP + Uridine <=> dTDP + UMP (R02097). Catalysed by uridine kinase: P344_03810.
* Uridine => UMP. dCTP + Uridine <=> dCDP + UMP (R02327). Catalysed by uridine kinase: P344_03810.
* Uridine => UMP. dUTP + Uridine <=> dUDP + UMP (R02332). Catalysed by uridine kinase: P344_03810.
* dUMP => dUDP. ATP + dUMP <=> ADP + dUDP (R02098, EC 2.7.4.9). Catalysed by dTMP kinase: P344_00055.
* Deoxyuridine => dUMP. ATP + Deoxyuridine <=> ADP + dUMP (R02099, EC 2.7.1.21). Catalysed by thymidine kinase: P344_00270.
* Deoxyuridine <=> Uracil. Deoxyuridine + Orthophosphate <=> Uracil + 2-Deoxy-D-ribose 1-phosphate (R02484, EC 2.4.2.2). Catalysed by pyrimidine-nucleoside phosphorylase: deoA.
* Thymidine => dTMP. ATP + Thymidine <=> ADP + dTMP (R01567, EC 2.7.1.21). Catalysed by thymidine kinase: P344_00270.
* Thymidine <=> Thymine + 2-Deoxy-D-ribose 1-phosphate. Thymidine + Orthophosphate <=> Thymine + 2-Deoxy-D-ribose 1-phosphate (R01570, EC 2.4.2.2). Catalysed by pyrimidine-nucleoside phosphorylase: deoA.
* Cytosine <=> Cytidine. Cytidine + Orthophosphate <=> Cytosine + alpha-D-Ribose 1-phosphate (R02296, EC 2.4.2.2). Catalysed by pyrimidine-nucleoside phosphorylase: deoA.
* Cytidine => CMP. ATP + Cytidine <=> ADP + CMP (R00513, EC 2.7.1.48). Catalysed by uridine kinase: P344_03810.
* Cytidine => CMP. UTP + Cytidine <=> UDP + CMP (R00516). Catalysed by uridine kinase: P344_03810.
* CMP <=> CDP. ATP + CMP <=> ADP + CDP (R00512, EC 2.7.4.25). Catalysed by CMP/dCMP kinase: P344_02145.
* CDP => dCDP. dCDP + Thioredoxin disulfide + H2O <=> Thioredoxin + CDP (R02024, EC 1.17.4.1). Catalysed by ribonucleoside-diphosphate reductase alpha chain: P344_02225, P344_04435; ribonucleoside-diphosphate reductase beta chain: P344_04445.
* dCMP => dUMP. dCMP + H2O <=> dUMP + Ammonia (R01663, EC 3.5.4.12). Catalysed by dCMP deaminase: P344_04205.
* Deoxycytidine => dCMP. ATP + Deoxycytidine <=> ADP + dCMP (R01666, EC 2.7.1.74). Catalysed by deoxyadenosine/deoxycytidine kinase: P344_02610.
* dCMP <=> dCDP. ATP + dCMP <=> ADP + dCDP (R01665, EC 2.7.4.25). Catalysed by CMP/dCMP kinase: P344_02145.
* Deoxycytidine => Deoxyuridine. Deoxycytidine + H2O <=> Deoxyuridine + Ammonia (R02485, EC 3.5.4.5). Catalysed by cytidine deaminase: P344_04560.
* Cytidine => CMP. GTP + Cytidine <=> GDP + CMP (R00517, EC 2.7.1.48). Catalysed by uridine kinase: P344_03810.
* Cytidine => CMP. dATP + Cytidine <=> dADP + CMP (R01548). Catalysed by uridine kinase: P344_03810.
* Cytidine => Uridine. Cytidine + H2O <=> Uridine + Ammonia (R01878, EC 3.5.4.5). Catalysed by cytidine deaminase: P344_04560.
* Cytidine => CMP. dGTP + Cytidine <=> dGDP + CMP (R02091). Catalysed by uridine kinase: P344_03810.
* Cytidine => CMP. dCTP + Cytidine <=> dCDP + CMP (R02371). Catalysed by uridine kinase: P344_03810.
* Cytidine => CMP. dUTP + Cytidine <=> dUDP + CMP (R02372). Catalysed by uridine kinase: P344_03810.
* 2',3'-Cyclic UMP => 3'-UMP. 2',3'-Cyclic UMP + H2O <=> 3'-UMP (R03538, EC 3.1.4.16). Catalysed by 2',3'-cyclic-nucleotide 2'-phosphodiesterase: P344_00725.
* 2',3'-Cyclic CMP => 3'-CMP. 2',3'-Cyclic CMP + H2O <=> 3'-CMP (R03929, EC 3.1.4.16). Catalysed by 2',3'-cyclic-nucleotide 2'-phosphodiesterase: P344_00725.

[Compounds on the reference map, across all species]
UDP; DNA; RNA; CMP; CTP; L-Glutamine; UTP; Urea; beta-Alanine; UMP; Uracil; CDP; 5-Phospho-alpha-D-ribose 1-diphosphate; Carbamoyl phosphate; Thymine; Thymidine; 3-Oxopropanoate; dCMP; Orotate; Uridine; (S)-Dihydroorotate; dTDP; dTMP; dUMP; Cytosine; Malonate; 5,6-Dihydrouracil; N-Carbamoyl-L-aspartate; dCTP; dTTP; dUTP; Cytidine; Deoxyuridine; 2-Deoxy-D-ribose 1-phosphate; dCDP; Barbiturate; Deoxycytidine; 3',5'-Cyclic CMP; 3-Hydroxypropanoate; Orotidine 5'-phosphate; Pseudouridine 5'-phosphate; (R)-3-Amino-2-methylpropanoate; dUDP; 3'-UMP; Carbamate; Pseudouridine; Methylmalonate; 2',3'-Cyclic CMP; 2',3'-Cyclic UMP; 5-Methylcytosine; 3-Ureidopropionate; 5-Hydroxymethyldeoxycytidylate; 5-Methylbarbiturate; 3'-CMP; P1,P4-Bis(5'-uridyl) tetraphosphate; 2'-Deoxy-5-hydroxymethylcytidine-5'-diphosphate; 2'-Deoxy-5-hydroxymethylcytidine-5'-triphosphate; 3-Oxo-3-ureidopropanoate; (Z)-3-Ureidoacrylate peracid; (Z)-3-Peroxyaminoacrylate; Aminoacrylate; Ureidoacrylate; 3-Oxo-3-ureidoisobutyrate; (R)-5,6-Dihydrothymine; (R)-3-Ureidoisobutyrate; 3',5'-Cyclic UMP

[Related pathways]
* Pentose phosphate pathway; Arginine biosynthesis; Alanine, aspartate and glutamate metabolism; Valine, leucine and isoleucine degradation
